Pathway: Mannose type O-glycan biosynthesis - Oncorhynchus mykiss (rainbow trout)
KEGG pathway omy00515
Organism: Oncorhynchus mykiss (rainbow trout) (Eukaryotes > Animals > Fishes > other Teleostei)
Projected from a reference pathway through KEGG orthologs, so not all of it need apply to this organism.
Class: Metabolism > Glycan biosynthesis and metabolism

[O-glycan biosynthesis, mannose type (core M3) (module M00872, complete in this genome)]
1. Dolichyl phosphate D-mannose + [Protein]-L-serine => (Man)1 (Ser/Thr)1. Dolichyl phosphate D-mannose + [Protein]-L-serine <=> Dolichyl phosphate + G13027 (R07620, EC 2.4.1.109). Catalysed by dolichyl-phosphate-mannose-protein mannosyltransferase: pomt2 (110505530), pomt1 (110535742).
2. (Man)1 (Ser/Thr)1 => (GlcNAc)1 (Man)1 (Ser/Thr)1. UDP-N-acetyl-D-glucosamine + G13027 <=> UDP + G13087 (R11407, EC 2.4.1.312). Catalysed by protein O-mannose beta-1,4-N-acetylglucosaminyltransferase: 110485998, 110512912.
3. (GlcNAc)1 (Man)1 (Ser/Thr)1 => O-mannose core M3. G13087 + UDP-N-acetyl-D-galactosamine <=> O-mannose core M3 + UDP (R12292, EC 2.4.1.313). Catalysed by beta-1,3-N-acetylgalactosaminyltransferase 2: b3galnt2 (110491207).
4. O-mannose core M3 => Phospho-core M3. O-mannose core M3 + ATP <=> Phospho-core M3 + ADP (R12293, EC 2.7.1.183). Catalysed by glycoprotein-mannosyl O6-kinase: pomk (110498207).
5. New starting compound: CTP + D-Ribitol 5-phosphate => CDP-ribitol. CTP + D-Ribitol 5-phosphate <=> Diphosphate + CDP-ribitol (R02921, EC 2.7.7.40). Catalysed by D-ribitol-5-phosphate cytidylyltransferase: crppa (110488227).
6. CDP-ribitol + Phospho-core M3 => (GalNAc)1 (GlcNAc)1 (Man)1 (Rib-ol)1 (P)2 (Ser/Thr)1. Phospho-core M3 + CDP-ribitol <=> G13093 + CMP (R12294, EC 2.7.8.-). Catalysed by fukutin: fktn (110523077).
7. (GalNAc)1 (GlcNAc)1 (Man)1 (Rib-ol)1 (P)2 (Ser/Thr)1 => (GalNAc)1 (GlcNAc)1 (Man)1 (Rib-ol)2 (P)3 (Ser/Thr)1. G13093 + CDP-ribitol <=> G13094 + CMP (R12295, EC 2.7.8.-). Catalysed by fukutin-related protein: fkrp (110507438).
8. (GalNAc)1 (GlcNAc)1 (Man)1 (Rib-ol)2 (P)3 (Ser/Thr)1 => (GalNAc)1 (GlcNAc)1 (Man)1 (Rib-ol)2 (Xyl)1 (P)3 (Ser/Thr)1. UDP-D-xylose + G13094 <=> UDP + G13095 (R12244, EC 2.4.2.61). Catalysed by alpha-dystroglycan beta1,4-xylosyltransferase: rxylt1 (110523037).
9. (GalNAc)1 (GlcNAc)1 (Man)1 (Rib-ol)2 (Xyl)1 (P)3 (Ser/Thr)1 => (GalNAc)1 (GlcA)1 (GlcNAc)1 (Man)1 (Rib-ol)2 (Xyl)1 (P)3 (Ser/Thr)1. G13095 + UDP-D-glucuronate <=> G13096 + UDP (R12296, EC 2.4.1.-). Catalysed by beta-1,4-glucuronyltransferase 1: b4gat1 (110531594).
10. (GalNAc)1 (GlcA)1 (GlcNAc)1 (Man)1 (Rib-ol)2 (Xyl)1 (P)3 (Ser/Thr)1 => (GalNAc)1 (GlcA)1 (GlcNAc)1 (Man)1 (Rib-ol)2 (Xyl)2 (P)3 (Ser/Thr)1. G13096 + UDP-D-xylose <=> G13097 + UDP (R12297, EC 2.4.2.-). Catalysed by glycosyltransferase-like protein LARGE: 110506282, 110526161, large1 (118938872), 118942844.
11. (GalNAc)1 (GlcA)1 (GlcNAc)1 (Man)1 (Rib-ol)2 (Xyl)2 (P)3 (Ser/Thr)1 => (GalNAc)1 (GlcA)2 (GlcNAc)1 (Man)1 (Rib-ol)2 (Xyl)2 (P)3 (Ser/Thr)1. G13097 + UDP-D-glucuronate <=> G13098 + UDP (R12298, EC 2.4.1.-). Catalysed by glycosyltransferase-like protein LARGE: 110506282, 110526161, large1, 118942844.

[Further reactions]
(Man)1 (Ser/Thr)1 => (GlcNAc)1 (Man)1 (Ser/Thr)1. UDP-N-acetyl-D-glucosamine + G13027 <=> UDP + G13026 (R07619, EC 2.4.1.-). Catalysed by beta-1,2-N-acetylglucosaminyltransferase: pomgnt1 (110521823).
(GlcNAc)1 (Man)1 (Ser/Thr)1 => (GlcNAc)2 (Man)1 (Ser/Thr)1. UDP-N-acetyl-D-glucosamine + G13026 <=> UDP + G13028 (R07621, EC 2.4.1.-). Catalysed by mannosyl alpha-1,6-glycoprotein beta-1,6-N-acetyl-glucosaminyltransferase, isozyme B: 110486558, 110495135.

[Other genes on the map]
110504044: galactosylgalactosylxylosylprotein 3-beta-glucuronosyltransferase 1 [K00735; EC 2.4.1.135]
110507868: galactosylgalactosylxylosylprotein 3-beta-glucuronosyltransferase 1 isoform X1 [K00735; EC 2.4.1.135]
110533502: galactosylgalactosylxylosylprotein 3-beta-glucuronosyltransferase 1 isoform X1 [K00735; EC 2.4.1.135]
110537644: galactosylgalactosylxylosylprotein 3-beta-glucuronosyltransferase 1 isoform X1 [K00735; EC 2.4.1.135]
110508931: CMP-N-acetylneuraminate-beta-1,4-galactoside alpha-2,3-sialyltransferase isoform X1 [K00781; EC 2.4.3.6]
110521738: CMP-N-acetylneuraminate-beta-1,4-galactoside alpha-2,3-sialyltransferase isoform X1 [K00781; EC 2.4.3.6]
st3gal3a (110524628): ST3 beta-galactoside alpha-2,3-sialyltransferase 3a isoform X2 [K00781; EC 2.4.3.6]
110530111: CMP-N-acetylneuraminate-beta-1,4-galactoside alpha-2,3-sialyltransferase isoform X1 [K00781; EC 2.4.3.6]
fut9 (100136100): fucosyltransferase 9 [K03663; EC 2.4.1.152]
110486734: 4-galactosyl-N-acetylglucosaminide 3-alpha-L-fucosyltransferase 9 isoform X1 [K03663; EC 2.4.1.152]
110490571: 4-galactosyl-N-acetylglucosaminide 3-alpha-L-fucosyltransferase 9 [K03663; EC 2.4.1.152]
110493783: 4-galactosyl-N-acetylglucosaminide 3-alpha-L-fucosyltransferase 9 [K03663; EC 2.4.1.152]
110499900: 4-galactosyl-N-acetylglucosaminide 3-alpha-L-fucosyltransferase 9 [K03663; EC 2.4.1.152]
110505253: 4-galactosyl-N-acetylglucosaminide 3-alpha-L-fucosyltransferase 9 isoform X1 [K03663; EC 2.4.1.152]
fut9a (110506253): 4-galactosyl-N-acetylglucosaminide 3-alpha-L-fucosyltransferase 9 [K03663; EC 2.4.1.152]
110520969: 4-galactosyl-N-acetylglucosaminide 3-alpha-L-fucosyltransferase 9-like [K03663; EC 2.4.1.152]
110522510: 4-galactosyl-N-acetylglucosaminide 3-alpha-L-fucosyltransferase 9 [K03663; EC 2.4.1.152]
110522523: 4-galactosyl-N-acetylglucosaminide 3-alpha-L-fucosyltransferase 9 [K03663; EC 2.4.1.152]
110522524: 4-galactosyl-N-acetylglucosaminide 3-alpha-L-fucosyltransferase 9-like [K03663; EC 2.4.1.152]
110522526: 4-galactosyl-N-acetylglucosaminide 3-alpha-L-fucosyltransferase 9 [K03663; EC 2.4.1.152]
110522527: 4-galactosyl-N-acetylglucosaminide 3-alpha-L-fucosyltransferase 9-like [K03663; EC 2.4.1.152]
110529796: 4-galactosyl-N-acetylglucosaminide 3-alpha-L-fucosyltransferase 9 [K03663; EC 2.4.1.152]
110529812: 4-galactosyl-N-acetylglucosaminide 3-alpha-L-fucosyltransferase 9-like [K03663; EC 2.4.1.152]
110538683: 4-galactosyl-N-acetylglucosaminide 3-alpha-L-fucosyltransferase 9-like [K03663; EC 2.4.1.152]
110507285: alpha-(1,3)-fucosyltransferase 4-like [K07632; EC 2.4.1.-]
118944772: alpha-(1,3)-fucosyltransferase 4-like [K07632; EC 2.4.1.-]
110488860: beta-1,4-galactosyltransferase 1 [K07966; EC 2.4.1.22, 2.4.1.90, 2.4.1.38, 2.4.1.-]
110497417: beta-1,4-galactosyltransferase 1 isoform X1 [K07966; EC 2.4.1.22, 2.4.1.90, 2.4.1.38, 2.4.1.-]
110505061: beta-1,4-galactosyltransferase 1 isoform X1 [K07966; EC 2.4.1.22, 2.4.1.90, 2.4.1.38, 2.4.1.-]
110533181: beta-1,4-galactosyltransferase 1 [K07966; EC 2.4.1.22, 2.4.1.90, 2.4.1.38, 2.4.1.-]
110534462: beta-1,4-galactosyltransferase 1 isoform X1 [K07966; EC 2.4.1.22, 2.4.1.90, 2.4.1.38, 2.4.1.-]
b4galt2 (110508729): beta-1,4-galactosyltransferase 2-like [K07967; EC 2.4.1.22, 2.4.1.90, 2.4.1.38, 2.4.1.-]
110530319: beta-1,4-galactosyltransferase 2 [K07967; EC 2.4.1.22, 2.4.1.90, 2.4.1.38, 2.4.1.-]
110488474: beta-1,4-galactosyltransferase 3 [K07968; EC 2.4.1.90, 2.4.1.38, 2.4.1.-]
b4galt3 (110492567): beta-1,4-galactosyltransferase 3 [K07968; EC 2.4.1.90, 2.4.1.38, 2.4.1.-]
110516329: beta-1,4-galactosyltransferase 3 [K07968; EC 2.4.1.90, 2.4.1.38, 2.4.1.-]
110502459: galactosylgalactosylxylosylprotein 3-beta-glucuronosyltransferase 2 [K10157; EC 2.4.1.135]
110528701: galactosylgalactosylxylosylprotein 3-beta-glucuronosyltransferase 2-like [K10157; EC 2.4.1.135]

[Modules complete in this genome]
O-glycan biosynthesis, mannose type (core M3) (M00872)
